AGORA2 Neisseria macacae ATCC 33926: Purine synthesis
Organism: Neisseria macacae ATCC 33926
11 reactions and 10 genes.
Reactions are grouped by the subsystem they have in other AGORA2 strains.

1. adenylsuccinate lyase (ADSL1r), EC 4.3.2.2
   N6-(1,2-Dicarboxyethyl)-AMP <-> AMP + Fumarate  (cytoplasm)
   Genes: g.28897.CDS.2385 or g.28897.CDS.2385
   Rhea 16856; KEGG R01083; MetaNetX MNXR95493

2. adenylosuccinate lyase (ADSL2r), EC 4.3.2.2
   (S)-2-[5-Amino-1-(5-phospho-D-ribosyl)imidazole-4-carboxamido]succinate <-> 5-Amino-1-(5-Phospho-D-ribosyl)imidazole-4-carboxamide + Fumarate  (cytoplasm)
   Genes: g.28897.CDS.2385 or g.28897.CDS.2385
   MetaNetX MNXR95494

3. Phosphoribosylaminoimidazolecarboxamide Formyltransferase (AICART), EC 2.1.2.3
   10-Formyltetrahydrofolate + 5-Amino-1-(5-Phospho-D-ribosyl)imidazole-4-carboxamide <-> 5-Formamido-1-(5-phospho-D-ribosyl)imidazole-4-carboxamide + 5,6,7,8-Tetrahydrofolate  (cytoplasm)
   Genes: 997348.4.537_12.peg
   Rhea 22195; KEGG R04560; MetaNetX MNXR95639

4. IMP Cyclohydrolase (IMPC), EC 2.1.2.3, 3.5.4.10
   H2O + IMP <-> 5-Formamido-1-(5-phospho-D-ribosyl)imidazole-4-carboxamide  (cytoplasm)
   Genes: 997348.4.537_12.peg
   Rhea 18448; KEGG R01127; MetaNetX MNXR100783

5. Glutamine Phosphoribosyldiphosphate Amidotransferase (GLUPRT), EC 2.4.2.14
   L-glutamine + H2O + 5-Phospho-alpha-D-ribose 1-diphosphate -> L-glutamate + Diphosphate + 5-Phospho-beta-D-ribosylamine  (cytoplasm)
   Genes: 997348.4.2414.peg
   Rhea 14908; KEGG R01072; MetaNetX MNXR100287

6. phosphoribosylglycinamide synthetase (PRAGS), EC 6.3.4.13
   ATP + Glycine + 5-Phospho-beta-D-ribosylamine -> ADP + N1-(5-Phospho-D-ribosyl)glycinamide + H+ + phosphate  (cytoplasm)
   Genes: 997348.4.2227.peg
   MetaNetX MNXR69784

7. phosphoribosylglycinamide formyltransferase, irreversible (GARFTi), EC 2.1.2.2
   10-Formyltetrahydrofolate + N1-(5-Phospho-D-ribosyl)glycinamide -> N2-Formyl-N1-(5-phospho-D-ribosyl)glycinamide + H+ + 5,6,7,8-Tetrahydrofolate  (cytoplasm)
   Genes: 997348.4.1875_3.peg
   MetaNetX MNXR2551

8. Phosphoribosylformylglycinamidine Synthase (PRFGS), EC 6.3.5.3
   ATP + N2-Formyl-N1-(5-phospho-D-ribosyl)glycinamide + L-glutamine + H2O -> ADP + 2-(Formamido)-N1-(5-phospho-D-ribosyl)acetamidine + L-glutamate + H+ + phosphate  (cytoplasm)
   Genes: 997348.4.1856_5_6.peg or 997348.4.1856_5_6.peg
   MetaNetX MNXR103165

9. phosphoribosylaminoimidazole synthase (PRAIS), EC 6.3.3.1
   ATP + 2-(Formamido)-N1-(5-phospho-D-ribosyl)acetamidine -> ADP + 5-amino-1-(5-phospho-D-ribosyl)imidazole + 2 H+ + phosphate  (cytoplasm)
   Genes: 997348.4.1317_8.peg
   MetaNetX MNXR103157

10. Phosphoribosylaminoimidazole carboxylase (AIRC4), EC 4.1.1.21
   5-amino-1-(5-phospho-D-ribosyl)imidazole + ATP + Bicarbonate -> 5-amino-1-(5-phospho-D-ribosyl)imidazole-4-carboxylate + ADP + H+ + phosphate  (cytoplasm)
   Genes: 997348.4.1307_22.peg or 997348.4.1588_9.peg
   MetaNetX MNXR79878

11. phosphoribosylaminoimidazolesuccinocarboxamide synthase (PRASCSi), EC 6.3.2.6
   5-amino-1-(5-phospho-D-ribosyl)imidazole-4-carboxylate + L-aspartate + ATP -> (S)-2-[5-Amino-1-(5-phospho-D-ribosyl)imidazole-4-carboxamido]succinate + ADP + H+ + phosphate  (cytoplasm)
   Genes: 997348.4.967_10.peg
   MetaNetX MNXR103158